AGORA2 Comamonas terrigena FDAARGOS 394 pRIID 98: Purine synthesis
Organism: Comamonas terrigena FDAARGOS 394 pRIID 98
12 reactions and 11 genes.

- N6-(1,2-Dicarboxyethyl)-AMP ⇌ AMP + Fumarate in the cytosol. adenylsuccinate lyase (EC 4.3.2.2), encoded by CRM82_RS02440.
- (S)-2-[5-Amino-1-(5-phospho-D-ribosyl)imidazole-4-carboxamido]succinate ⇌ 5-Amino-1-(5-Phospho-D-ribosyl)imidazole-4-carboxamide + Fumarate in the cytosol. adenylosuccinate lyase (EC 4.3.2.2), encoded by CRM82_RS02440.
- 10-Formyltetrahydrofolate + 5-Amino-1-(5-Phospho-D-ribosyl)imidazole-4-carboxamide ⇌ 5-Formamido-1-(5-phospho-D-ribosyl)imidazole-4-carboxamide + 5,6,7,8-Tetrahydrofolate in the cytosol. Phosphoribosylaminoimidazolecarboxamide Formyltransferase (EC 2.1.2.3), encoded by CRM82_RS07595 and CRM82_RS07595.
- H2O + IMP ⇌ 5-Formamido-1-(5-phospho-D-ribosyl)imidazole-4-carboxamide in the cytosol. IMP Cyclohydrolase (EC 2.1.2.3, 3.5.4.10), encoded by CRM82_RS07595 and CRM82_RS07595.
- L-glutamine + H2O + 5-Phospho-alpha-D-ribose 1-diphosphate → L-glutamate + Diphosphate + 5-Phospho-beta-D-ribosylamine in the cytosol. Glutamine Phosphoribosyldiphosphate Amidotransferase (EC 2.4.2.14), encoded by CRM82_RS16280.
- ATP + Glycine + 5-Phospho-beta-D-ribosylamine → ADP + N1-(5-Phospho-D-ribosyl)glycinamide + H+ + phosphate in the cytosol. phosphoribosylglycinamide synthetase (EC 6.3.4.13), encoded by CRM82_RS14320.
- 10-Formyltetrahydrofolate + N1-(5-Phospho-D-ribosyl)glycinamide → N2-Formyl-N1-(5-phospho-D-ribosyl)glycinamide + H+ + 5,6,7,8-Tetrahydrofolate in the cytosol. phosphoribosylglycinamide formyltransferase, irreversible (EC 2.1.2.2), encoded by CRM82_RS07275.
- ATP + N2-Formyl-N1-(5-phospho-D-ribosyl)glycinamide + L-glutamine + H2O → ADP + 2-(Formamido)-N1-(5-phospho-D-ribosyl)acetamidine + L-glutamate + H+ + phosphate in the cytosol. Phosphoribosylformylglycinamidine Synthase (EC 6.3.5.3), encoded by unknown gene and CRM82_RS11935 and CRM82_RS11935.
- ATP + 2-(Formamido)-N1-(5-phospho-D-ribosyl)acetamidine → ADP + 5-amino-1-(5-phospho-D-ribosyl)imidazole + 2 H+ + phosphate in the cytosol. phosphoribosylaminoimidazole synthase (EC 6.3.3.1), encoded by CRM82_RS18970.
- 5-amino-1-(5-phospho-D-ribosyl)imidazole + ATP + Bicarbonate → 5-amino-1-(5-phospho-D-ribosyl)imidazole-4-carboxylate + ADP + H+ + phosphate in the cytosol. Phosphoribosylaminoimidazole carboxylase (EC 4.1.1.21), encoded by CRM82_RS02030 and CRM82_RS02035.
- 5-amino-1-(5-phospho-D-ribosyl)imidazole-4-carboxylate + L-aspartate + ATP → (S)-2-[5-Amino-1-(5-phospho-D-ribosyl)imidazole-4-carboxamido]succinate + ADP + H+ + phosphate in the cytosol. phosphoribosylaminoimidazolesuccinocarboxamide synthase (EC 6.3.2.6), encoded by CRM82_RS02000.
- ATP + Formate + N1-(5-Phospho-D-ribosyl)glycinamide → ADP + N2-Formyl-N1-(5-phospho-D-ribosyl)glycinamide + H+ + phosphate in the cytosol. GAR transformylase-T (EC 2.1.2.-), encoded by CRM82_RS19920.

Genes: CRM82_RS02440, CRM82_RS07595, CRM82_RS02030, CRM82_RS02035, CRM82_RS07275, CRM82_RS19920, CRM82_RS16280, CRM82_RS14320, CRM82_RS18970, CRM82_RS02000, CRM82_RS11935